Organism: Equus caballus

Receptors in cell-cell communication lists:
- APP: listed by ConnectomeDB2025; inferred from the human pair; PMID 28785723
- GPC1: listed by ConnectomeDB2025; inferred from the human pair; PMID 10364234, 11375980
- LRP1: listed by ConnectomeDB2025; inferred from the human pair; PMID 36028175
- PLXNA1: listed by ConnectomeDB2025; inferred from the human pair; PMID 25485759
- ROBO1: listed by ConnectomeDB2025; inferred from the human pair; PMID 10102268
- ROBO2: listed by ConnectomeDB2025; inferred from the human pair; PMID 29317497
- ROBO4: listed by ConnectomeDB2025; inferred from the human pair; PMID 15894287

Ligand: SLIT2